EMBL GEMs Streptomyces albus subsp albus NRRL F 4971: Fatty Acid Degradation
Organism: Streptomyces albus subsp albus NRRL F 4971
3 reactions and 5 genes.
The model file names no subsystems; reactions are grouped by the subsystem or pathway that their identifiers have in BiGG, VMH, KEGG or MetaCyc, so a group may be only a fragment of its pathway.

1. Acyl-CoA dehydrogenase (butanoyl-CoA) (ACOAD1), EC 1.3.99.2
   Crotonoyl-CoA + H+ + NADH => Butanoyl-CoA + NAD+  (cytosol)
   Genes: WP_030542373.1 or WP_030544149.1

2. Acyl-CoA dehydrogenase (hexanoyl-CoA) (ACOAD2), EC 1.3.1.44
   H+ + Trans-Hex-2-enoyl-CoA + NADH => Hexanoyl-CoA (n-C6:0CoA) + NAD+  (cytosol)
   Genes: WP_030544149.1

3. Fatty acid  CoA ligase  tetradecanoate (FACOAL140)
   ATP + CoA + Tetradecanoate (n-C14:0) => AMP + Diphosphate + Tetradecanoyl-CoA (n-C14:0CoA)  (cytosol)
   Genes: WP_030544254.1 or WP_030548672.1 or WP_030549193.1